Organism: Panicum hallii
Source: MapMan bin assignment (PLAZA 5.0)

Serine O-alpha-galactosyltransferase (1):
Pahal.5G052800

Beta-1,2-arabinosyltransferase (2):
Pahal.9G417000, Pahal.2G431100

Beta-1,3-arabinofuranosyltransferase (1):
Pahal.9G175500

MapMan bin: Cell wall organisation > cell wall proteins > hydroxyproline-rich glycoprotein activities > extensin activities > extensin glycosylation
Identifier: 21.4.1.3.3
Parent bin: Cell wall organisation > cell wall proteins > hydroxyproline-rich glycoprotein activities > extensin activities
Child terms with annotated genes: Cell wall organisation > cell wall proteins > hydroxyproline-rich glycoprotein activities > extensin activities > extensin glycosylation > extensin serine O-alpha-galactosyltransferase (1); Cell wall organisation > cell wall proteins > hydroxyproline-rich glycoprotein activities > extensin activities > extensin glycosylation > extensin beta-1,2-arabinosyltransferase (2); Cell wall organisation > cell wall proteins > hydroxyproline-rich glycoprotein activities > extensin activities > extensin glycosylation > extensin beta-1,3-arabinofuranosyltransferase (XEG113) (1)
